Organism: Triticum dicoccoides
Source: MapMan bin assignment (PLAZA 5.0)

Genes assigned to this bin (2):
- LOC119344316 (pentatricopeptide repeat-containing protein At4g14050, mitochondrial-like)
- TRIDC1AG039050

MapMan bin: RNA processing > organelle machinery > RNA modification > C-to-U RNA editing > PPR-type RNA editing factor activities > RNA editing factor (MEF35)
Identifier: 16.11.3.3.4.25
Parent bin: RNA processing > organelle machinery > RNA modification > C-to-U RNA editing > PPR-type RNA editing factor activities
